Selenocysteinyl-tRNA(Sec) biosynthesis in Modicisalibacter ilicicola DSM 19980

Class: Aminoacyl-tRNA biosynthesis. Proteins placed by automatic annotation (unreviewed entries).

Sub-pathway: L-seryl-tRNA(Sec) from L-serine and tRNA(Sec)
Step 1 of 1: serine--tRNA ligase (EC 6.1.1.11). Genes: serS (SAMN02745148_01319, A0A1M4X4Z4)
  tRNA(Ser) + L-serine + ATP = L-seryl-tRNA(Ser) + AMP + diphosphate + H(+) [RHEA:12292]
  tRNA(Sec) + L-serine + ATP = L-seryl-tRNA(Sec) + AMP + diphosphate + H(+) [RHEA:42580]
